A KEGG organism pathway
Organism: Muntiacus reevesi (Reeves' muntjac) (Eukaryotes > Animals > Mammals > Artiodactyla)
Projected from a reference pathway through KEGG orthologs, so not all of it need apply to this organism.

Interactions and regulation (reference wiring, genes placed by orthology):
- Key: -> activation, -| inhibition, => induced expression, =| repressed expression, --- binding, -+- dissociation, ..> indirect effect, -/- lost interaction, ... state change.
- the complex of EEA1 + RAB5A/RAB5B/RAB5C --- PIK3C3
- the complex of DYNC1H1 group (DYNC1H1, DYNC2H1, DYNC1I2, DYNC1I1) + RAB7A/RAB7B + RILP --- the complex of TUBAL3 group (TUBAL3, 136145967 [TUBA], 136163205 [TUBA], 136164894 [TUBA], 136167160 [TUBA], 136167161 [TUBA], 136167162 [TUBA], 136167164 [TUBA], 136173682 [TUBA]) + TUBB2B group (TUBB2B, TUBB, TUBB2A, TUBB4A, TUBB1, TUBB4B, TUBB6, 136157441 [TUBB], 136164548 [TUBB])
- TUBAL3 group --- TUBB2B group

Genes:
- PIK3C3 (136166258): phosphatidylinositol 3-kinase [K00914; EC 2.7.1.137]
- PIKFYVE (136164953): 1-phosphatidylinositol-3-phosphate 5-kinase [K00921; EC 2.7.1.150]
- PIK3CD (136168397): phosphatidylinositol-4,5-bisphosphate 3-kinase catalytic subunit alpha/beta/delta [K00922; EC 2.7.1.153]
- PIK3CB (136173277): phosphatidylinositol-4,5-bisphosphate 3-kinase catalytic subunit alpha/beta/delta [K00922; EC 2.7.1.153]
- PIK3CA (136173768): phosphatidylinositol-4,5-bisphosphate 3-kinase catalytic subunit alpha/beta/delta [K00922; EC 2.7.1.153]
- 136163161: intestinal-type alkaline phosphatase [K01077; EC 3.1.3.1]
- 136163162: intestinal-type alkaline phosphatase-like [K01077; EC 3.1.3.1]
- 136163163: intestinal-type alkaline phosphatase-like [K01077; EC 3.1.3.1]
- 136163165: intestinal-type alkaline phosphatase-like [K01077; EC 3.1.3.1]
- 136163166: intestinal-type alkaline phosphatase-like [K01077; EC 3.1.3.1]
- ALPL (136164680): (RefSeq) alkaline phosphatase, tissue-nonspecific isozyme [K01077; EC 3.1.3.1]
- ELANE (136156056): (RefSeq) neutrophil elastase [K01327; EC 3.4.21.37]
- CTSB (136148431): (RefSeq) cathepsin B [K01363; EC 3.4.22.1]
- 136176601: procathepsin L [K01365; EC 3.4.22.15]
- CTSL (136176624): (RefSeq) procathepsin L [K01365; EC 3.4.22.15]
- CTSS (136145972): cathepsin S [K01368; EC 3.4.22.27]
- CTSK (136145964): cathepsin K [K01371; EC 3.4.22.38]
- CTSD (136169861): (RefSeq) cathepsin D [K01379; EC 3.4.23.5]
- MMP8 (136174204): matrix metalloproteinase-8 (neutrophil collagenase) [K01402; EC 3.4.24.34]
- DNM1 (136163744): (RefSeq) dynamin-1 isoform X1 [K01528; EC 3.6.5.5]
- DNM3 (136168356): (RefSeq) dynamin-3 isoform X1 [K01528; EC 3.6.5.5]
- ATP6V1H (136144947): V-type H+-transporting ATPase subunit H [K02144]
- ATP6V1A (136173645): V-type H+-transporting ATPase subunit A [K02145; EC 7.1.2.2]
- ATP6V0D2 (136144990): V-type H+-transporting ATPase subunit d [K02146]
- ATP6V0D1 (136161070): V-type H+-transporting ATPase subunit d [K02146]
- ATP6V1B1 (136164489): (RefSeq) V-type proton ATPase subunit B, kidney isoform [K02147]
- ATP6V1B2 (136176591): (RefSeq) V-type proton ATPase subunit B, brain isoform [K02147]
- ATP6V1C1 (136144809): V-type H+-transporting ATPase subunit C [K02148]
- ATP6V1C2 (136163838): V-type H+-transporting ATPase subunit C [K02148]
- ATP6V1D (136171473): V-type H+-transporting ATPase subunit D [K02149]
- ATP6V1E2 (136164414): V-type H+-transporting ATPase subunit E [K02150]
- ATP6V1E1 (136173578): V-type H+-transporting ATPase subunit E [K02150]
- ATP6V1F (136170750): V-type H+-transporting ATPase subunit F [K02151]
- 136147861: V-type H+-transporting ATPase subunit G [K02152]
- ATP6V1G2 (136151703): V-type H+-transporting ATPase subunit G [K02152]
- ATP6V1G3 (136169657): V-type H+-transporting ATPase subunit G [K02152]
- ATP6V1G1 (136176483): V-type H+-transporting ATPase subunit G [K02152]
- ATP6V0E1 (136146373): V-type H+-transporting ATPase subunit e [K02153]
- ATP6V0E2 (136170851): V-type H+-transporting ATPase subunit e [K02153]
- ATP6V0A2 (136146065): (RefSeq) V-type proton ATPase 116 kDa subunit a 2 [K02154]
- ATP6V0A1 (136150270): (RefSeq) V-type proton ATPase 116 kDa subunit a 1 isoform X1 [K02154]
- TCIRG1 (136169810): (RefSeq) V-type proton ATPase 116 kDa subunit a 3 [K02154]
- ATP6V0A4 (136170717): (RefSeq) V-type proton ATPase 116 kDa subunit a 4 isoform X1 [K02154]
- ATP6V0C (136160448): V-type H+-transporting ATPase 16kDa proteolipid subunit [K02155]
- PIK3R1 (136146704): phosphoinositide-3-kinase regulatory subunit alpha/beta/delta [K02649]
- PIK3R3 (136152603): phosphoinositide-3-kinase regulatory subunit alpha/beta/delta [K02649]
- PIK3R2 (136155561): phosphoinositide-3-kinase regulatory subunit alpha/beta/delta [K02649]
- ATP6V0B (136164505): V-type H+-transporting ATPase 21kDa proteolipid subunit [K03661]
- ATP6AP1 (136154087): V-type H+-transporting ATPase S1 subunit [K03662]
- C3 (136155799): (RefSeq) complement C3 [K03990]
- 136158135: mannose-binding lectin [K03991]
- MBL2 (136158202): mannose-binding lectin [K03991]
- CD14 (136156191): (RefSeq) monocyte differentiation antigen CD14 [K04391]
- RAC1 (136160297): (RefSeq) ras-related C3 botulinum toxin substrate 1 isoform X1 [K04392]
- DCTN1 (136164521): dynactin 1 [K04648]
- THBS3 (136144850): (RefSeq) thrombospondin-3 isoform X1 [K04659]
- THBS2 (136165069): (RefSeq) thrombospondin-2 isoform X1 [K04659]
- COMP (136165291): (RefSeq) cartilage oligomeric matrix protein [K04659]
- THBS4 (136171990): (RefSeq) thrombospondin-4 [K04659]
- CFTR (136170312): cystic fibrosis transmembrane conductance regulator [K05031; EC 5.6.1.6]
- TLR1 (136147860): toll-like receptor 1 [K05398]
- TAP1 (136151435): ATP-binding cassette, subfamily B (MDR/TAP), member 2 [K05653; EC 7.4.2.14]
- TAP2 (136151711): ATP-binding cassette, subfamily B (MDR/TAP), member 3 [K05654; EC 7.4.2.14]
- ACTG1 (136149337): (RefSeq) actin, cytoplasmic 2 [K05692]
- ACTB (136160283): (RefSeq) actin, cytoplasmic 1 [K05692]
- ITGB1 (136159163): (RefSeq) integrin beta-1 isoform X1 [K05719]
- SYK (136176765): spleen tyrosine kinase [K05855; EC 2.7.10.2]
- 136170440: platelet glycoprotein 4-like [K06259]
- 136170441: platelet glycoprotein 4-like [K06259]
- 136170448: platelet glycoprotein 4 [K06259]
- ITGAM (136160705): (RefSeq) integrin alpha-M [K06461]
- 136160884: low affinity immunoglobulin gamma Fc region receptor III-A-like isoform X1 [K06463]
- ITGB2 (136173078): (RefSeq) integrin beta-2 [K06464]
- FCGR2A (136176516): low affinity immunoglobulin gamma Fc receptor II-a [K06472]
- ITGA2 (136146645): (RefSeq) integrin alpha-2 [K06481]
- ITGA5 (136167065): (RefSeq) integrin alpha-5 [K06484]
- ITGAV (136165452): (RefSeq) integrin alpha-V isoform X1 [K06487]
- ITGB3 (136149124): (RefSeq) integrin beta-3 [K06493]
- CD63 (136167371): (RefSeq) CD63 antigen [K06497]
- FCGR1A (136162431): high affinity immunoglobulin gamma Fc receptor I [K06498]
- FCAR (136157670): CD89 antigen [K06513]
- LAMP1 (136144528): (RefSeq) lysosome-associated membrane glycoprotein 1 [K06528]
- LAMP2 (136153207): (RefSeq) lysosome-associated membrane glycoprotein 2 isoform X1 [K06528]
- MSR1 (136176509): macrophage scavenger receptor 1 [K06558]
- MRC2 (136149447): mannose receptor, C type [K06560]
- MRC1 (136157815): mannose receptor, C type [K06560]
- PLA2R1 (136165330): mannose receptor, C type [K06560]
- 136166581: C-type lectin domain family 4 member L/M [K06563]
- ITGB5 (136172999): integrin beta 5 [K06588]
- 136151230: BOLA class I histocompatibility antigen, alpha chain BL3-6-like [K06751]
- 136151408: BOLA class I histocompatibility antigen, alpha chain BL3-7 isoform X1 [K06751]
- 136151411: BOLA class I histocompatibility antigen, alpha chain BL3-7-like isoform X1 [K06751]
- 136151837: BOLA class I histocompatibility antigen, alpha chain BL3-7-like isoform X1 [K06751]
- 136151839: BOLA class I histocompatibility antigen, alpha chain BL3-7-like isoform X1 [K06751]
- 136151893: BOLA class I histocompatibility antigen, alpha chain BL3-7-like [K06751]
- 136151894: BOLA class I histocompatibility antigen, alpha chain BL3-7-like isoform X1 [K06751]
- 136151895: BOLA class I histocompatibility antigen, alpha chain BL3-7-like isoform X1 [K06751]
- 136151899: BOLA class I histocompatibility antigen, alpha chain BL3-6-like isoform X1 [K06751]
- 136156022: H-2 class I histocompatibility antigen, Q10 alpha chain-like isoform X1 [K06751]
- 136151031: HLA class II histocompatibility antigen, DM alpha chain isoform X1 [K06752]
- 136151183: DLA class II histocompatibility antigen, DR-1 beta chain-like [K06752]
- 136151258: HLA class II histocompatibility antigen, DO beta chain [K06752]
- 136151274: HLA class II histocompatibility antigen, DO alpha chain-like isoform X1 [K06752]
- 136151290: DLA class II histocompatibility antigen, DR-1 beta chain-like [K06752]
- 136151293: SLA class II histocompatibility antigen, DQ haplotype D alpha chain-like [K06752]
- 136151472: HLA class II histocompatibility antigen, DM beta chain [K06752]
- 136151520: boLa class II histocompatibility antigen, DQB*0101 beta chain-like [K06752]
- 136151522: boLa class II histocompatibility antigen, DQB*0101 beta chain [K06752]
- 136151523: SLA class II histocompatibility antigen, DQ haplotype D alpha chain-like [K06752]
- 136151524: HLA class II histocompatibility antigen, DQ alpha 2 chain-like [K06752]
- 136151568: HLA class II histocompatibility antigen, DR alpha chain [K06752]
- 136151796: DLA class II histocompatibility antigen, DR-1 beta chain-like [K06752]
- 136151844: HLA class II histocompatibility antigen, DQ beta 1 chain-like [K06752]
- 136153726: protein transport protein SEC61 subunit gamma and related proteins [K07342]
- SEC61G (136166520): protein transport protein SEC61 subunit gamma and related proteins [K07342]
- 136145967: tubulin alpha-3 chain [K07374]
- TUBAL3 (136157845): (RefSeq) tubulin alpha chain-like 3 [K07374]
- 136163205: tubulin alpha-1D chain [K07374]
- 136164894: tubulin alpha-4A chain [K07374]
- 136167160: tubulin alpha-1A chain [K07374]
- 136167161: tubulin alpha-1C chain-like isoform X1 [K07374]
- 136167162: tubulin alpha-1C chain isoform X1 [K07374]
- 136167164: tubulin alpha-1B chain [K07374]
- 136173682: tubulin alpha-8 chain isoform X1 [K07374]
- TUBB2B (136151400): (RefSeq) tubulin beta-2B chain [K07375]
- TUBB (136151868): (RefSeq) tubulin beta chain [K07375]
- TUBB2A (136151902): (RefSeq) tubulin beta-2A chain [K07375]
- TUBB4A (136155800): (RefSeq) tubulin beta-4A chain [K07375]
- TUBB1 (136157166): (RefSeq) tubulin beta-1 chain [K07375]
- 136157441: tubulin beta-3 chain [K07375]
- TUBB4B (136163585): (RefSeq) tubulin beta-4B chain [K07375]
- 136164548: tubulin beta-4B chain-like isoform X1 [K07375]
- TUBB6 (136166422): (RefSeq) tubulin beta-6 chain [K07375]
- RAC2 (136159400): Ras-related C3 botulinum toxin substrate 2 [K07860]
- RAB27A (136171623): Ras-related protein Rab-27A [K07885]
- RAB27B (136166483): (RefSeq) ras-related protein Rab-27B [K07886]
- RAB5A (136173361): (RefSeq) ras-related protein Rab-5A [K07887]
- RAB5B (136167357): (RefSeq) ras-related protein Rab-5B [K07888]
- RAB5C (136149586): (RefSeq) ras-related protein Rab-5C [K07889]
- RAB7A (136166963): (RefSeq) ras-related protein Rab-7a [K07897; EC 3.6.5.2]
- RAB7B (136168950): Ras-related protein Rab-7B [K07898]
- CYBA (136158648): cytochrome b-245, alpha polypeptide [K08009]
- NCF2 (136169193): neutrophil cytosolic factor 2 [K08010]
- NCF1 (136160741): neutrophil cytosolic factor 1 [K08011]
- NCF4 (136159346): neutrophil cytosolic factor 4 [K08012]
- CANX (136155494): calnexin [K08054]
- CALR (136155671): calreticulin [K08057]
- PIK3R4 (136173216): phosphoinositide-3-kinase, regulatory subunit 4 [K08333; EC 2.7.11.1]
- BECN1 (136149328): beclin [K08334]
- BECN2 (136169906): beclin [K08334]
- ATG12 (136172678): ubiquitin-like protein ATG12 [K08336]
- ATG7 (136166915): ubiquitin-like modifier-activating enzyme ATG7 [K08337]
- ATG5 (136150798): autophagy-related protein 5 [K08339]
- GABARAP (136150309): GABA(A) receptor-associated protein [K08341]
- GABARAPL2 (136160859): GABA(A) receptor-associated protein [K08341]
- GABARAPL1 (136172196): GABA(A) receptor-associated protein [K08341]
- ATG4A (136153222): cysteine protease ATG4 [K08342; EC 3.4.22.-]
- ATG4B (136155474): cysteine protease ATG4 [K08342; EC 3.4.22.-]
- ATG4D (136155735): cysteine protease ATG4 [K08342; EC 3.4.22.-]
- ATG4C (136163889): cysteine protease ATG4 [K08342; EC 3.4.22.-]
- ATG3 (136173369): ubiquitin-like-conjugating enzyme ATG3 [K08343]
- STX7 (136165226): (RefSeq) syntaxin-7 [K08488]
- STX18 (136152634): syntaxin 18 [K08492]
- SNAP23 (136172176): (RefSeq) synaptosomal-associated protein 23 [K08508]
- VAMP7 (136153659): (RefSeq) vesicle-associated membrane protein 7 isoform X1 [K08515]
- SEC22B (136146891): vesicle transport protein SEC22 [K08517]
- OLR1 (136159886): oxidised low-density lipoprotein receptor 1 [K08763]
- SEC61B (136148778): protein transport protein SEC61 subunit beta [K09481]
- 136158136: pulmonary surfactant-associated protein A [K10067]
- CLEC7A (136172226): C-type lectin domain family 7 member A [K10074]
- M6PR (136172365): (RefSeq) cation-dependent mannose-6-phosphate receptor isoform X1 [K10089]
- FCN3 (136164085): ficolin [K10104]
- TLR2 (136145957): (RefSeq) toll-like receptor 2 [K10159]
- TLR4 (136176610): toll-like receptor 4 [K10160]
- TLR6 (136148013): toll-like receptor 6 [K10169]
- DYNC1H1 (136147235): (RefSeq) cytoplasmic dynein 1 heavy chain 1 [K10413]
- DYNC2H1 (136174241): dynein cytoplasmic 2 heavy chain [K10414]
- DYNC1I2 (136165380): dynein cytoplasmic 1 intermediate chain [K10415]
- DYNC1I1 (136170539): dynein cytoplasmic 1 intermediate chain [K10415]
- DYNC2LI1 (136164426): dynein cytoplasmic 2 light intermediate chain [K10417]
- DYNLL1 (136145641): dynein light chain 1, cytoplasmic [K10418]
- DYNLL2 (136150302): dynein light chain 2, cytoplasmic [K10418]
- 136154565: dynein light chain 1, cytoplasmic-like [K10418]
- 136163447: dynein light chain 1, cytoplasmic-like [K10418]
- DYNLRB2 (136158627): dynein light chain roadblock-type [K10419]
- DYNLRB1 (136159527): dynein light chain roadblock-type [K10419]
- DYNLT3 (136154060): dynein light chain Tctex-type 1/3 [K10420]
- DYNLT1 (136165113): dynein light chain Tctex-type 1/3 [K10420]
- DCTN2 (136167289): dynactin 2 [K10424]
- DCTN3 (136176796): dynactin 3 [K10425]
- DCTN4 (136156288): dynactin 4 [K10426]
- DCTN5 (136160611): dynactin 5 [K10427]
- DCTN6 (136176558): dynactin 6 [K10428]
- MAP1LC3A (136159528): microtubule-associated protein 1 light chain [K10435]
- MAP1LC3B (136160909): microtubule-associated protein 1 light chain [K10435]
- MAP1LC3C (136168339): microtubule-associated protein 1 light chain [K10435]
- MPO (136149419): (RefSeq) myeloperoxidase [K10789; EC 1.11.2.2]
- 136149423: myeloperoxidase-like [K10789; EC 1.11.2.2]
- SEC61A2 (136159141): protein transport protein SEC61 subunit alpha [K10956]
- SEC61A1 (136166970): protein transport protein SEC61 subunit alpha [K10956]
- ANPEP (136147332): (RefSeq) aminopeptidase N [K11140; EC 3.4.11.2]
- HGS (136149720): hepatocyte growth factor-regulated tyrosine kinase substrate [K12182]
- EEA1 (136167046): early endosome antigen 1 [K12478]
- FCGR2B (136160857): low affinity immunoglobulin gamma Fc receptor II-b [K12560]
- NOS1 (136145735): nitric-oxide synthase, brain [K13240; EC 1.14.13.39]
- STX4 (136158548): (RefSeq) syntaxin-4 [K13502]
- VAMP2 (136149783): vesicle-associated membrane protein 2 [K13504]
- VAMP3 (136168414): vesicle-associated membrane protein 3 [K13505]
- STX12 (136164761): (RefSeq) syntaxin-12 [K13813]
- CORO1A (136158532): (RefSeq) coronin-1A [K13882]
- RILP (136148927): Rab-interacting lysosomal protein [K13883]
- MARCO (136163395): macrophage receptor with collagenous structure [K13884]
- SCARB1 (136145560): (RefSeq) scavenger receptor class B member 1 isoform X1 [K13885]
- 136166144: lysozyme C, milk isozyme [K13915; EC 3.2.1.17]
- 136166147: lysozyme C, tracheal isozyme [K13915; EC 3.2.1.17]
- 136166148: LOW QUALITY PROTEIN: lysozyme C, intestinal isozyme-like [K13915; EC 3.2.1.17]
- 136166149: lysozyme C-1/C-2 [K13915; EC 3.2.1.17]
- 136166151: lysozyme C, kidney isozyme [K13915; EC 3.2.1.17]
- ALB (136152896): (RefSeq) albumin [K16141]
- ACTR1A (136160086): (RefSeq) alpha-centractin [K16575]
- ACTR1B (136164585): (RefSeq) beta-centractin isoform X1 [K16575]
- ACTR10 (136171676): actin-related protein 10 [K16576]
- THBS1 (136172382): thrombospondin 1 [K16857]
- LTF (136167846): (RefSeq) lactotransferrin [K17283; EC 3.4.21.-]
- ATG16L1 (136154733): autophagy-related protein 16-1 [K17890]
- RUBCN (136173269): run domain Beclin-1 interacting and cysteine-rich containing protein [K19330]
- RABGEF1 (136160733): Rab5 GDP/GTP exchange factor [K20131]
- OSBPL2 (136159439): oxysterol-binding protein-related protein 1/2 [K20174]
- OSBPL1A (136166314): oxysterol-binding protein-related protein 1/2 [K20174]
- VPS11 (136175174): vacuolar protein sorting-associated protein 11 [K20179]
- VPS16 (136159388): vacuolar protein sorting-associated protein 16 [K20180]
- VPS18 (136172078): vacuolar protein sorting-associated protein 18 [K20181]
- VPS33A (136145431): vacuolar protein sorting-associated protein 33A [K20182]
- VPS39 (136171544): Vam6/Vps39-like protein vacuolar protein sorting-associated protein 39 [K20183]
- VPS41 (136170623): vacuolar protein sorting-associated protein 41 [K20184]
- MON1B (136160863): vacuolar fusion protein MON1 [K20195]
- MON1A (136166814): vacuolar fusion protein MON1 [K20195]
- ATG16L2 (136174516): autophagy-related protein 16-2 [K20868]
- LCN2 (136162655): lipocalin 2 [K21129]
- UVRAG (136174379): UV radiation resistance-associated gene protein [K21249]
- CYBB (136153182): NADPH oxidase 2 [K21421; EC 1.-.-.-]
- HVCN1 (136145753): voltage-gated hydrogen channel 1 [K22644]
- DNM2 (136155738): dynamin 2 [K23484; EC 3.6.5.5]
- AZU1 (136158127): azurocidin [K24665]
- BPI (136159588): bactericidal permeability-increasing protein [K25374]
- TIMD4 (136168579): T-cell immunoglobulin and mucin domain-containing protein 4 [K26936]
- CCZ1 (136160309): vacuolar fusion protein CCZ1, animal type [K27045]
- GAPVD1 (136163776): GTPase-activating protein and VPS9 domain-containing protein 1 [K27566]

The pathway described above: Phagosome - Muntiacus reevesi (Reeves' muntjac)
KEGG pathway mree04145
Class: Cellular Processes > Transport and catabolism

Phagocytosis is the process of taking in relatively large particles by a cell, and is a central mechanism in the tissue remodeling, inflammation, and defense against infectious agents. A phagosome is formed when the specific receptors on the phagocyte surface recognize ligands on the particle surface. After formation, nascent phagosomes progressively acquire digestive characteristics. This maturation of phagosomes involves regulated interaction with the other membrane organelles, including recycling endosomes, late endosomes and lysosomes. The fusion of phagosomes and lysosomes releases toxic products that kill most bacteria and degrade them into fragments. However, some bacteria have strategies to escape the bactericidal mechanisms associated with phagocytosis and survive within host phagocytes.
